Organism: Pseudomonas orientalis. Proteins placed by automatic annotation (unreviewed entries).

Member: carnitine 3-dehydrogenase (EC 1.1.1.108). Genes: SAMN04490197_3220 (A0A1H2G4D8)
  carnitine + NAD(+) = 3-dehydrocarnitine + NADH + H(+) [RHEA:19265]

Pathway: carnitine metabolism (amine and polyamine metabolism) in Pseudomonas orientalis.
